Organism: Paenibacillus lautus. Proteins placed by automatic annotation (unreviewed entries).

Other members. Genes: D5F53_12595 (A0A385TKR6), D5F53_13955 (A0A385TZG8)

Pathway: xylan degradation (glycan degradation) in Paenibacillus lautus.
